L-valine biosynthesis in Georgenia satyanarayanai

Class: Amino-acid biosynthesis. Proteins placed by automatic annotation (unreviewed entries).

Sub-pathway: L-valine from pyruvate
Step 1 of 4: acetolactate synthase (EC 2.2.1.6). Genes: SAMN05216184_11811 (A0A2Y9APP3), SAMN05216184_11812 (A0A2Y9C0M9)
  2 pyruvate + H(+) = (2S)-2-acetolactate + CO2 [RHEA:25249]
Step 2 of 4: ketol-acid reductoisomerase (NADP(+)) (EC 1.1.1.86); ketol-acid reductoisomerase [NAD(P)(+)] (EC 1.1.1.383). Genes: ilvC (SAMN05216184_11813, A0A2Y9C7R0)
  (2R)-2,3-dihydroxy-3-methylbutanoate + NADP(+) = (2S)-2-acetolactate + NADPH + H(+) [RHEA:22068]
  (2R,3R)-2,3-dihydroxy-3-methylpentanoate + NADP(+) = (S)-2-ethyl-2-hydroxy-3-oxobutanoate + NADPH + H(+) [RHEA:13493]
Step 3 of 4: dihydroxy-acid dehydratase (EC 4.2.1.9). Genes: ilvD (SAMN05216184_1188, A0A2Y9AT14)
  (2R,3R)-2,3-dihydroxy-3-methylpentanoate = (S)-3-methyl-2-oxopentanoate + H2O [RHEA:27694]
  (2R)-2,3-dihydroxy-3-methylbutanoate = 3-methyl-2-oxobutanoate + H2O [RHEA:24809]
Step 4 of 4: branched-chain-amino-acid transaminase (EC 2.6.1.42). Genes: SAMN05216184_11818 (A0A2Y9AWK9)
  L-valine + 2-oxoglutarate = 3-methyl-2-oxobutanoate + L-glutamate [RHEA:24813]
  L-isoleucine + 2-oxoglutarate = (S)-3-methyl-2-oxopentanoate + L-glutamate [RHEA:24801]
  L-leucine + 2-oxoglutarate = 4-methyl-2-oxopentanoate + L-glutamate [RHEA:18321]
